External stimuli response > virus > virus movement > plasmodesmal protein (PDLP)
Glycine max, MapMan bin assignment (PLAZA 5.0)

Identifier: 26.11.1.1
Parent bin: External stimuli response > virus > virus movement

Genes assigned to this bin (18):
- LOC100786830 (plasmodesmata-located protein 1)
- LOC100806098 (plasmodesmata-located protein 8)
- LOC100795002 (plasmodesmata-located protein 1)
- LOC100811615 (plasmodesmata-located protein 7)
- LOC100810212 (plasmodesmata-located protein 1)
- LOC100800560 (plasmodesmata-located protein 7)
- Glyma.03G029501
- LOC100808107 (plasmodesmata-located protein 6)
- LOC100784759 (plasmodesmata-located protein 2)
- LOC100813400 (plasmodesmata-located protein 2)
- LOC100801285 (plasmodesmata-located protein 2)
- LOC100781821 (plasmodesmata-located protein 8)
- LOC100817574 (plasmodesmata-located protein 7)
- LOC100795973 (plasmodesmata-located protein 2)
- LOC100781414 (plasmodesmata-located protein 6)
- LOC100775289 (plasmodesmata-located protein 2)
- LOC100809227 (plasmodesmata-located protein 8)
- LOC100818939 (plasmodesmata-located protein 2)
